L-histidine biosynthesis in Flavimobilis marinus

Class: Amino-acid biosynthesis. Proteins placed by automatic annotation (unreviewed entries).

Sub-pathway: L-histidine from 5-phospho-alpha-D-ribose 1-diphosphate
Step 1 of 9: ATP phosphoribosyltransferase (EC 2.4.2.17). Genes: hisG (SAMN04488035_1242, A0A1I2FD52)
  1-(5-phospho-beta-D-ribosyl)-ATP + diphosphate = 5-phospho-alpha-D-ribose 1-diphosphate + ATP [RHEA:18473]
Step 2 of 9: phosphoribosyl-ATP diphosphatase (EC 3.6.1.31). Genes: hisE (SAMN04488035_1243, A0A1I2FCW4)
  1-(5-phospho-beta-D-ribosyl)-ATP + H2O = 1-(5-phospho-beta-D-ribosyl)-5'-AMP + diphosphate + H(+) [RHEA:22828]
Step 3 of 9: phosphoribosyl-AMP cyclohydrolase (EC 3.5.4.19); phosphoribosyl-ATP diphosphatase (EC 3.6.1.31). Genes: hisI (SAMN04488035_1110, A0A1I2F626)
  1-(5-phospho-beta-D-ribosyl)-5'-AMP + H2O = 1-(5-phospho-beta-D-ribosyl)-5-[(5-phospho-beta-D-ribosylamino)methylideneamino]imidazole-4-carboxamide [RHEA:20049]
  1-(5-phospho-beta-D-ribosyl)-ATP + H2O = 1-(5-phospho-beta-D-ribosyl)-5'-AMP + diphosphate + H(+) [RHEA:22828]
Step 4 of 9: 1-(5-phosphoribosyl)-5-[(5-phosphoribosylamino)methylideneamino]imidazole-4-carboxamide isomerase (EC 5.3.1.16). Genes: hisA (SAMN04488035_0984, A0A1I2EAX4)
  1-(5-phospho-beta-D-ribosyl)-5-[(5-phospho-beta-D-ribosylamino)methylideneamino]imidazole-4-carboxamide = 5-[(5-phospho-1-deoxy-D-ribulos-1-ylimino)methylamino]-1-(5-phospho-beta-D-ribosyl)imidazole-4-carboxamide [RHEA:15469]
Step 5 of 9: imidazole glycerol-phosphate synthase (EC 4.3.2.10). Genes: hisF (SAMN04488035_1106, A0A1I2F5J8)
  5-[(5-phospho-1-deoxy-D-ribulos-1-ylimino)methylamino]-1-(5-phospho-beta-D-ribosyl)imidazole-4-carboxamide + L-glutamine = D-erythro-1-(imidazol-4-yl)glycerol 3-phosphate + 5-amino-1-(5-phospho-beta-D-ribosyl)imidazole-4-carboxamide + L-glutamate + H(+) [RHEA:24793]
Step 5 of 9: imidazole glycerol-phosphate synthase (EC 4.3.2.10); glutaminase (EC 3.5.1.2). Genes: hisH (SAMN04488035_0983, A0A1I2EC47)
  5-[(5-phospho-1-deoxy-D-ribulos-1-ylimino)methylamino]-1-(5-phospho-beta-D-ribosyl)imidazole-4-carboxamide + L-glutamine = D-erythro-1-(imidazol-4-yl)glycerol 3-phosphate + 5-amino-1-(5-phospho-beta-D-ribosyl)imidazole-4-carboxamide + L-glutamate + H(+) [RHEA:24793]
  L-glutamine + H2O = L-glutamate + NH4(+) [RHEA:15889]
Step 6 of 9: imidazoleglycerol-phosphate dehydratase (EC 4.2.1.19). Genes: hisB (SAMN04488035_0981, A0A1I2EBG2)
  D-erythro-1-(imidazol-4-yl)glycerol 3-phosphate = 3-(imidazol-4-yl)-2-oxopropyl phosphate + H2O [RHEA:11040]
Step 7 of 9: histidinol-phosphate transaminase (EC 2.6.1.9). Genes: hisC (SAMN04488035_0980, A0A1I2EAV8)
  L-histidinol phosphate + 2-oxoglutarate = 3-(imidazol-4-yl)-2-oxopropyl phosphate + L-glutamate [RHEA:23744]
Step 8 of 9: histidinol-phosphatase (EC 3.1.3.15). Genes: SAMN04488035_2376 (A0A1I2HML6)
  L-histidinol phosphate + H2O = L-histidinol + phosphate [RHEA:14465]
Step 9 of 9: histidinol dehydrogenase (EC 1.1.1.23). Genes: hisD (SAMN04488035_0977, A0A1I2EAA1)
  L-histidinol + 2 NAD(+) + H2O = L-histidine + 2 NADH + 3 H(+) [RHEA:20641]
